Primary bile acid biosynthesis in Mycobacterium paragordonae
Subsystem of 1389713.6 (emmamglass/ProbioticsAndWomensHealth), a genome-scale metabolic model of Mycobacterium paragordonae. It holds 5 reactions and 6 genes.
The model file names no subsystems; reactions are grouped by the subsystem or pathway that their identifiers have in BiGG, VMH, KEGG or MetaCyc, so a group may be only a fragment of its pathway.
Gene identifiers with a prefix, such as psuu:Psuf_000870, appear to be sequence matches in KEGG and can belong to other species.

- (25R)-3alpha,7alpha-Dihydroxy-5beta-cholestanoyl-CoA <-> (25S)-3alpha,7alpha-Dihydroxy-5beta-cholestanoyl-CoA in the cytosol. 3alpha,7alpha-dihydroxy-5beta-cholestanoyl-CoA 25-epimerase (EC 5.1.99.4), encoded by psuu:Psuf_000870 or thu:AC731_008135 or mkn:MKAN_09655 or micb:MicB006_5915 or mchi:AN480_07035.
- (25R)-3alpha,7alpha,12alpha-Trihydroxy-5beta-cholestan-26-oyl-CoA <-> (25S)-3alpha,7alpha,12alpha-Trihydroxy-5beta-cholestan-26-oyl-CoA in the cytosol. 3alpha,7alpha,12alpha-trihydroxy-5beta-cholestan-26-oyl-CoA25-epimerase (EC 5.1.99.4), encoded by psuu:Psuf_000870 or thu:AC731_008135 or mkn:MKAN_09655 or micb:MicB006_5915 or mchi:AN480_07035.
- H2O + 3alpha,7alpha-Dihydroxy-5beta-cholest-24-enoyl-CoA <-> 3alpha,7alpha,24-Trihydroxy-5beta-cholestanoyl-CoA in the cytosol. 3Alpha,7Alpha,24-Trihydroxy-5Beta-Cholestanoyl-Coa Hydro-Lyase [3Alpha,7Alpha-Dihydroxy-5Beta-Cholest-24-Enoyl-Coa-Forming] (EC 4.2.1.107), encoded by pcay:FRD00_09620.
- (24R,25R)-3alpha,7alpha,12alpha,24-Tetrahydroxy-5beta-cholestan-26- oyl-CoA <-> H2O + 3alpha,7alpha,12alpha-Trihydroxy-5beta-cholest-24-enoyl-CoA in the cytosol. (24R,25R)-3alpha,7alpha,12alpha,24-tetrahydroxy-5beta-cholestanoyl-CoA hydro-lyase (EC 4.2.1.107), encoded by pcay:FRD00_09620.
- NAD + (24R,25R)-3alpha,7alpha,12alpha,24-Tetrahydroxy-5beta-cholestan-26- oyl-CoA <-> 3alpha,7alpha,12alpha-Trihydroxy-5beta-24-oxocholestanoyl-CoA + NADH + H+ in the cytosol. 3alpha,7alpha,12alpha,24-tetrahydroxy-5beta-cholestanoyl-CoA:NAD+ oxidoreductase (EC 1.1.1.35), encoded by pcay:FRD00_09620.